# Predicted complex BCAS3-BCL2L10-CORO6-EID2 and others
Organism: Homo sapiens
Complex Portal accession: CPX-25205

Components:
1. YJEFN3 (YjeF N-terminal domain-containing protein 3, UniProt A6XGL0)
2. ZBTB16 (Zinc finger and BTB domain-containing protein 16, UniProt Q05516)
3. CORO6 (Coronin-6, UniProt Q6QEF8)
4. EID2 (EP300-interacting inhibitor of differentiation 2, UniProt Q8N6I1)
5. EID2B (EP300-interacting inhibitor of differentiation 2B, UniProt Q96D98)
6. PHAF1 (Phagosome assembly factor 1, UniProt Q9BSU1)
7. BCAS3 (BCAS3 microtubule associated cell migration factor, UniProt Q9H6U6)
8. MAGEE1 (Melanoma-associated antigen E1, UniProt Q9HCI5)
9. BCL2L10 (Bcl-2-like protein 10, UniProt Q9HD36)
10. WIPI2 (WD repeat domain phosphoinositide-interacting protein 2, UniProt Q9Y4P8)

hu.MAP: huMAP3_14117.1
Evidence: machine learning method evidence used in automatic assertion (ECO:0008004)